Protein translocation > peroxisome > importomer translocation system > receptor polyubiquitination system > component Pex2
Vanilla planifolia, MapMan bin assignment (PLAZA 5.0)

Identifier: 23.4.1.4.1
Parent bin: Protein translocation > peroxisome > importomer translocation system > receptor polyubiquitination system

Genes assigned to this bin (1):
- HPP92_002914
